# RNA biosynthesis > RNA polymerase II-dependent transcription > transcription termination > R-loop removal

Organism: Sorghum bicolor
Source: MapMan bin assignment (PLAZA 5.0)

RNA biosynthesis > RNA polymerase II-dependent transcription > transcription termination > R-loop removal > R-loop reader protein (ALBA1/2) (5):
LOC8056544, LOC8063276, LOC8065063, LOC8071658, LOC8080952

RNA biosynthesis > RNA polymerase II-dependent transcription > transcription termination > R-loop removal > ribonuclease (RNH1) (2):
LOC8066590, LOC110431618

RNA biosynthesis > RNA polymerase II-dependent transcription > transcription termination > R-loop removal > type-1A topoisomerase (TOP3b) (1):
- LOC8057257 (DNA topoisomerase 3-beta)

RNA biosynthesis > RNA polymerase II-dependent transcription > transcription termination > R-loop removal > plastidial DNA:RNA hybrid helicase (RHON1) (1):
LOC110434971

Identifier: 15.3.6.2
Parent bin: RNA biosynthesis > RNA polymerase II-dependent transcription > transcription termination
Child terms with annotated genes: RNA biosynthesis > RNA polymerase II-dependent transcription > transcription termination > R-loop removal > R-loop reader protein (ALBA1/2) (5); RNA biosynthesis > RNA polymerase II-dependent transcription > transcription termination > R-loop removal > ribonuclease (RNH1) (2); RNA biosynthesis > RNA polymerase II-dependent transcription > transcription termination > R-loop removal > type-1A topoisomerase (TOP3b) (1); RNA biosynthesis > RNA polymerase II-dependent transcription > transcription termination > R-loop removal > plastidial DNA:RNA hybrid helicase (RHON1) (1)
